Gut microbiome atlas model msp_1718: Butanoate metabolism
Organism: unclassified Blautia (metagenomic species pangenome msp_1718)
7 reactions.
The model file names no subsystems; reactions are grouped by the subsystem or pathway that their identifiers have in BiGG, VMH, KEGG or MetaCyc, so a group may be only a fragment of its pathway.

reaction | equation | compartment | EC | gene rule | PMID
butyraldehyde:NAD+ oxidoreductase (CoA-acetylating) | NAD + CoA + Butanal => NADH + H+ + Butyryl-CoA | cytosol | 1.2.1.10, 1.2.1.57 | - | -
4-Hydroxybutanoate:NAD+ oxidoreductase | NADH + H+ + 4-Oxobutanoate => NAD + 4-Hydroxybutanoate | cytosol | 1.1.1.61 | - | -
acetyl-CoA: 4-hydroxybutanoate CoA transferase | Acetyl-CoA + 4-Hydroxybutanoate <=> Acetate + 4-Hydroxybutyryl-CoA | cytosol | 2.8.3.- | - | -
4-hydroxybutyryl-CoA dehydratase | 4-Hydroxybutyryl-CoA <=> H2O + 3-Butenoyl-CoA | cytosol | 4.2.1.120 | - | -
Vinylacetyl-CoA delta3-delta2-isomerase | 3-Butenoyl-CoA <=> Crotonyl-CoA | cytosol | 5.3.3.3 | - | -
ATP:butyrate 1-phosphotransferase | ADP + Butanoylphosphate => ATP + H+ + Butyrate | cytosol | 2.7.2.7 | - | -
(S,S)-Butane-2,3-diol:NAD+ oxidoreductase | NADH + H+ + ACTN => NAD + (S,S)-2,3-Butanediol | cytosol | 1.1.1.76 | - | -